Organism: Gossypium raimondii
Source: PlantRegMap
Method: promoter scan with the factor's binding motif, no further support

Genes with the motif in their promoter (1349):
Gorai.001G002800, Gorai.001G011600, Gorai.001G017500, Gorai.001G018600, Gorai.001G020800, Gorai.001G021300, Gorai.001G022100, Gorai.001G026100, Gorai.001G026800, Gorai.001G032200, Gorai.001G036200, Gorai.001G037600, Gorai.001G038300, Gorai.001G038700, Gorai.001G039900, Gorai.001G041800, Gorai.001G042100, Gorai.001G055800, Gorai.001G061000, Gorai.001G062200, Gorai.001G064300, Gorai.001G069300, Gorai.001G079500, Gorai.001G082300, Gorai.001G082500,
Gorai.001G084000, Gorai.001G084500, Gorai.001G085100, Gorai.001G090400, Gorai.001G091200, Gorai.001G092600, Gorai.001G097200, Gorai.001G098400, Gorai.001G101600, Gorai.001G102600, Gorai.001G107200, Gorai.001G110800, Gorai.001G111700, Gorai.001G113200, Gorai.001G114400, Gorai.001G127500, Gorai.001G130100, Gorai.001G131000, Gorai.001G133300, Gorai.001G137500, Gorai.001G140200, Gorai.001G146600, Gorai.001G147900, Gorai.001G148800, Gorai.001G150100,
Gorai.001G150600, Gorai.001G152900, Gorai.001G154500, Gorai.001G155600, Gorai.001G160700, Gorai.001G161700, Gorai.001G171800, Gorai.001G173400, Gorai.001G175000, Gorai.001G181600, Gorai.001G182800, Gorai.001G184400, Gorai.001G190300, Gorai.001G191400, Gorai.001G195300, Gorai.001G198400, Gorai.001G199500, Gorai.001G199600, Gorai.001G199700, Gorai.001G200600, Gorai.001G205900, Gorai.001G209500, Gorai.001G210800, Gorai.001G220600, Gorai.001G221300,
Gorai.001G222200, Gorai.001G227900, Gorai.001G228000, Gorai.001G235700, Gorai.001G241100, Gorai.001G243000, Gorai.001G251100, Gorai.001G252500, Gorai.001G252700, Gorai.001G252900, Gorai.001G256400, Gorai.001G265300, Gorai.001G266800, Gorai.001G273200, Gorai.001G273500, Gorai.002G002500, Gorai.002G005900, Gorai.002G007600, Gorai.002G008600, Gorai.002G009000, Gorai.002G011300, Gorai.002G012100, Gorai.002G016200, Gorai.002G016300, Gorai.002G020800,
Gorai.002G024100, Gorai.002G024500, Gorai.002G031600, Gorai.002G032400, Gorai.002G033200, Gorai.002G033500, Gorai.002G038200, Gorai.002G038300, Gorai.002G038600, Gorai.002G044800, Gorai.002G053800, Gorai.002G055500, Gorai.002G061000, Gorai.002G062500, Gorai.002G064700, Gorai.002G066300, Gorai.002G069100, Gorai.002G069800, Gorai.002G071500, Gorai.002G074700, Gorai.002G076000, Gorai.002G076600, Gorai.002G077200, Gorai.002G080700, Gorai.002G081500,
Gorai.002G086900, Gorai.002G088500, Gorai.002G095800, Gorai.002G098200, Gorai.002G098400, Gorai.002G100700, Gorai.002G101300, Gorai.002G102400, Gorai.002G102600, Gorai.002G112100, Gorai.002G113000, Gorai.002G115400, Gorai.002G118200, Gorai.002G118900, Gorai.002G119100, Gorai.002G121800, Gorai.002G125100, Gorai.002G130300, Gorai.002G134300, Gorai.002G134700, Gorai.002G137500, Gorai.002G144400, Gorai.002G145100, Gorai.002G159500, Gorai.002G160900,
Gorai.002G161200, Gorai.002G161600, Gorai.002G170500, Gorai.002G174600, Gorai.002G178400, Gorai.002G180800, Gorai.002G184800, Gorai.002G196500, Gorai.002G198800, Gorai.002G205400, Gorai.002G206000, Gorai.002G208500, Gorai.002G214600, Gorai.002G218700, Gorai.002G221900, Gorai.002G225000, Gorai.002G225500, Gorai.002G229200, Gorai.002G236300, Gorai.002G236800, Gorai.002G245400, Gorai.002G247800, Gorai.002G250400, Gorai.002G257100, Gorai.002G262100,
Gorai.002G267900, Gorai.002G268900, Gorai.003G001000, Gorai.003G001700, Gorai.003G001800, Gorai.003G003100, Gorai.003G004900, Gorai.003G006100, Gorai.003G006600, Gorai.003G008500, Gorai.003G009000, Gorai.003G011100, Gorai.003G011200, Gorai.003G018400, Gorai.003G019200, Gorai.003G020900, Gorai.003G028000, Gorai.003G028400, Gorai.003G032700, Gorai.003G037900, Gorai.003G038400, Gorai.003G043000, Gorai.003G045500, Gorai.003G046000, Gorai.003G046400,
Gorai.003G049300, Gorai.003G051700, Gorai.003G052200, Gorai.003G060900, Gorai.003G061800, Gorai.003G068000, Gorai.003G068200, Gorai.003G068900, Gorai.003G073800, Gorai.003G074700, Gorai.003G078700, Gorai.003G081600, Gorai.003G082000, Gorai.003G083300, Gorai.003G087600, Gorai.003G088000, Gorai.003G093800, Gorai.003G098200, Gorai.003G101100, Gorai.003G103500, Gorai.003G104100, Gorai.003G104900, Gorai.003G105700, Gorai.003G106200, Gorai.003G110300,
Gorai.003G110900, Gorai.003G117900, Gorai.003G119900, Gorai.003G127200, Gorai.003G128900, Gorai.003G131300, Gorai.003G132800, Gorai.003G139300, Gorai.003G140500, Gorai.003G141800, Gorai.003G143500, Gorai.003G145300, Gorai.003G149500, Gorai.003G150100, Gorai.003G150300, Gorai.003G150900, Gorai.003G151100, Gorai.003G161500, Gorai.003G162700, Gorai.003G169100, Gorai.003G169500, Gorai.003G169800, Gorai.003G170500, Gorai.003G175300, Gorai.003G182400,
Gorai.003G183900, Gorai.004G000900, Gorai.004G001100, Gorai.004G003600, Gorai.004G011400, Gorai.004G012100, Gorai.004G012600, Gorai.004G023400, Gorai.004G026500, Gorai.004G029800, Gorai.004G033200, Gorai.004G033900, Gorai.004G034200, Gorai.004G035800, Gorai.004G049900, Gorai.004G051900, Gorai.004G052300, Gorai.004G052400, Gorai.004G054800, Gorai.004G055100, Gorai.004G055400, Gorai.004G058100, Gorai.004G059400, Gorai.004G059600, Gorai.004G060000,
Gorai.004G066600, Gorai.004G067800, Gorai.004G070200, Gorai.004G070400, Gorai.004G070600, Gorai.004G072400, Gorai.004G072600, Gorai.004G075300, Gorai.004G078100, Gorai.004G080600, Gorai.004G085700, Gorai.004G089600, Gorai.004G099800, Gorai.004G104500, Gorai.004G107400, Gorai.004G115400, Gorai.004G115500, Gorai.004G117300, Gorai.004G119500, Gorai.004G125900, Gorai.004G128600, Gorai.004G129700, Gorai.004G131800, Gorai.004G133000, Gorai.004G133800,
Gorai.004G134000, Gorai.004G135900, Gorai.004G142600, Gorai.004G144300, Gorai.004G145800, Gorai.004G147300, Gorai.004G149600, Gorai.004G150600, Gorai.004G151600, Gorai.004G155700, Gorai.004G157900, Gorai.004G169000, Gorai.004G170800, Gorai.004G176800, Gorai.004G177400, Gorai.004G180000, Gorai.004G188700, Gorai.004G194100, Gorai.004G195700, Gorai.004G197700, Gorai.004G198300, Gorai.004G198800, Gorai.004G206100, Gorai.004G207000, Gorai.004G208400,
Gorai.004G214300, Gorai.004G215400, Gorai.004G215500, Gorai.004G219200, Gorai.004G219600, Gorai.004G221500, Gorai.004G221800, Gorai.004G222100, Gorai.004G224200, Gorai.004G224600, Gorai.004G225100, Gorai.004G238400, Gorai.004G238900, Gorai.004G240600, Gorai.004G242100, Gorai.004G242200, Gorai.004G244300, Gorai.004G246900, Gorai.004G247700, Gorai.004G247900, Gorai.004G249600, Gorai.004G255400, Gorai.004G256600, Gorai.004G258100, Gorai.004G259500,
Gorai.004G259600, Gorai.004G262700, Gorai.004G267400, Gorai.004G271800, Gorai.004G273000, Gorai.004G276700, Gorai.004G281700, Gorai.004G285000, Gorai.004G286300, Gorai.004G291800, Gorai.005G000500, Gorai.005G003100, Gorai.005G006700, Gorai.005G011100, Gorai.005G012500, Gorai.005G015000, Gorai.005G027000, Gorai.005G033600, Gorai.005G044300, Gorai.005G044500, Gorai.005G045200, Gorai.005G045400, Gorai.005G046300, Gorai.005G047500, Gorai.005G052500,
Gorai.005G055800, Gorai.005G056700, Gorai.005G066000, Gorai.005G067700, Gorai.005G069400, Gorai.005G072600, Gorai.005G075100, Gorai.005G075200, Gorai.005G076200, Gorai.005G081500, Gorai.005G083400, Gorai.005G088800, Gorai.005G090300, Gorai.005G095800, Gorai.005G096700, Gorai.005G098800, Gorai.005G103600, Gorai.005G104300, Gorai.005G104900, Gorai.005G106000, Gorai.005G112600, Gorai.005G114900, Gorai.005G117200, Gorai.005G121800, Gorai.005G123100,
Gorai.005G123800, Gorai.005G132600, Gorai.005G135100, Gorai.005G150700, Gorai.005G154100, Gorai.005G158700, Gorai.005G162400, Gorai.005G162900, Gorai.005G165900, Gorai.005G166600, Gorai.005G166800, Gorai.005G170100, Gorai.005G173500, Gorai.005G177100, Gorai.005G181400, Gorai.005G184600, Gorai.005G185200, Gorai.005G185600, Gorai.005G187500, Gorai.005G189800, Gorai.005G192400, Gorai.005G192500, Gorai.005G194900, Gorai.005G195000, Gorai.005G195200,
Gorai.005G197500, Gorai.005G198000, Gorai.005G207400, Gorai.005G211400, Gorai.005G213800, Gorai.005G215700, Gorai.005G218000, Gorai.005G219700, Gorai.005G219800, Gorai.005G219900, Gorai.005G220900, Gorai.005G224700, Gorai.005G225700, Gorai.005G233800, Gorai.005G241100, Gorai.005G243100, Gorai.005G244300, Gorai.005G245900, Gorai.005G247500, Gorai.005G254500, Gorai.005G256200, Gorai.005G257300, Gorai.005G258100, Gorai.005G258200, Gorai.005G258700,
Gorai.005G259500, Gorai.005G261500, Gorai.005G263700, Gorai.005G264200, Gorai.005G266900, Gorai.006G003000, Gorai.006G005300, Gorai.006G006700, Gorai.006G007100, Gorai.006G016500, Gorai.006G019600, Gorai.006G019700, Gorai.006G026900, Gorai.006G027400, Gorai.006G028900, Gorai.006G031200, Gorai.006G032100, Gorai.006G037400, Gorai.006G039400, Gorai.006G054800, Gorai.006G057300, Gorai.006G064800, Gorai.006G065800, Gorai.006G072000, Gorai.006G072700,
Gorai.006G073900, Gorai.006G078200, Gorai.006G080100, Gorai.006G083000, Gorai.006G086300, Gorai.006G087300, Gorai.006G087700, Gorai.006G089100, Gorai.006G089600, Gorai.006G092800, Gorai.006G093900, Gorai.006G098400, Gorai.006G102800, Gorai.006G104200, Gorai.006G105600, Gorai.006G107300, Gorai.006G108800, Gorai.006G109000, Gorai.006G115000, Gorai.006G119000, Gorai.006G128700, Gorai.006G129100, Gorai.006G131800, Gorai.006G132700, Gorai.006G134000,
Gorai.006G136900, Gorai.006G137900, Gorai.006G139000, Gorai.006G140000, Gorai.006G149000, Gorai.006G149700, Gorai.006G150800, Gorai.006G152500, Gorai.006G153300, Gorai.006G153600, Gorai.006G154400, Gorai.006G154800, Gorai.006G156100, Gorai.006G157100, Gorai.006G158800, Gorai.006G161400, Gorai.006G165700, Gorai.006G166300, Gorai.006G166700, Gorai.006G167500, Gorai.006G179500, Gorai.006G184600, Gorai.006G186500, Gorai.006G190500, Gorai.006G193000,
Gorai.006G201600, Gorai.006G208000, Gorai.006G210900, Gorai.006G211200, Gorai.006G211700, Gorai.006G213600, Gorai.006G215600, Gorai.006G217300, Gorai.006G220400, Gorai.006G222600, Gorai.006G226300, Gorai.006G236700, Gorai.006G238500, Gorai.006G239500, Gorai.006G242400, Gorai.006G250700, Gorai.006G251600, Gorai.006G252100, Gorai.006G253900, Gorai.006G265600, Gorai.006G267900, Gorai.006G268700, Gorai.006G272800, Gorai.006G274000, Gorai.007G002000,
Gorai.007G004700, Gorai.007G005000, Gorai.007G010300, Gorai.007G010500, Gorai.007G017800, Gorai.007G019700, Gorai.007G021000, Gorai.007G023600, Gorai.007G028600, Gorai.007G031300, Gorai.007G035300, Gorai.007G046500, Gorai.007G050600, Gorai.007G054700, Gorai.007G060600, Gorai.007G063400, Gorai.007G063600, Gorai.007G065900, Gorai.007G069900, Gorai.007G071900, Gorai.007G073500, Gorai.007G078200, Gorai.007G078400, Gorai.007G082300, Gorai.007G085000,
Gorai.007G086500, Gorai.007G090600, Gorai.007G091000, Gorai.007G091200, Gorai.007G091600, Gorai.007G091700, Gorai.007G094600, Gorai.007G095200, Gorai.007G099000, Gorai.007G105000, Gorai.007G106600, Gorai.007G106800, Gorai.007G107400, Gorai.007G110200, Gorai.007G117100, Gorai.007G118200, Gorai.007G118700, Gorai.007G120800, Gorai.007G122500, Gorai.007G130200, Gorai.007G130400, Gorai.007G131000, Gorai.007G131900, Gorai.007G132800, Gorai.007G133400,
Gorai.007G136400, Gorai.007G142400, Gorai.007G144900, Gorai.007G146800, Gorai.007G152900, Gorai.007G154200, Gorai.007G154800, Gorai.007G156300, Gorai.007G158800, Gorai.007G166500, Gorai.007G169200, Gorai.007G169500, Gorai.007G169900, Gorai.007G174500, Gorai.007G180000, Gorai.007G180600, Gorai.007G185200, Gorai.007G189600, Gorai.007G194900, Gorai.007G198400, Gorai.007G198900, Gorai.007G200800, Gorai.007G208600, Gorai.007G211500, Gorai.007G220700,
Gorai.007G222600, Gorai.007G225800, Gorai.007G226900, Gorai.007G232200, Gorai.007G232500, Gorai.007G238000, Gorai.007G244400, Gorai.007G245300, Gorai.007G247000, Gorai.007G253400, Gorai.007G258600, Gorai.007G260600, Gorai.007G266700, Gorai.007G268300, Gorai.007G268400, Gorai.007G272300, Gorai.007G274800, Gorai.007G278100, Gorai.007G278500, Gorai.007G281000, Gorai.007G284800, Gorai.007G285100, Gorai.007G288900, Gorai.007G291400, Gorai.007G293900,
Gorai.007G297500, Gorai.007G297600, Gorai.007G300200, Gorai.007G305300, Gorai.007G306000, Gorai.007G307200, Gorai.007G309600, Gorai.007G310000, Gorai.007G313100, Gorai.007G313400, Gorai.007G322500, Gorai.007G322900, Gorai.007G324800, Gorai.007G330000, Gorai.007G330500, Gorai.007G331000, Gorai.007G337700, Gorai.007G342700, Gorai.007G343100, Gorai.007G343300, Gorai.007G344300, Gorai.007G349400, Gorai.007G351700, Gorai.007G353500, Gorai.007G359600,
Gorai.007G368600, Gorai.007G371300, Gorai.007G371900, Gorai.007G375500, Gorai.007G376900, Gorai.008G001700, Gorai.008G003700, Gorai.008G004400, Gorai.008G004600, Gorai.008G010200, Gorai.008G010500, Gorai.008G010600, Gorai.008G010800, Gorai.008G014400, Gorai.008G024100, Gorai.008G029300, Gorai.008G037700, Gorai.008G038000, Gorai.008G042000, Gorai.008G043100, Gorai.008G044700, Gorai.008G045300, Gorai.008G046600, Gorai.008G047200, Gorai.008G047900,
Gorai.008G053300, Gorai.008G053500, Gorai.008G055300, Gorai.008G059300, Gorai.008G063500, Gorai.008G067500, Gorai.008G068100, Gorai.008G068400, Gorai.008G072500, Gorai.008G072600, Gorai.008G081500, Gorai.008G081900, Gorai.008G083400, Gorai.008G085200, Gorai.008G086000, Gorai.008G091100, Gorai.008G092000, Gorai.008G093200, Gorai.008G100000, Gorai.008G100200, Gorai.008G105100, Gorai.008G108900, Gorai.008G112400, Gorai.008G115200, Gorai.008G119000,
Gorai.008G119500, Gorai.008G127200, Gorai.008G129500, Gorai.008G130100, Gorai.008G132300, Gorai.008G134000, Gorai.008G137300, Gorai.008G137800, Gorai.008G146000, Gorai.008G150200, Gorai.008G150300, Gorai.008G152700, Gorai.008G160500, Gorai.008G167100, Gorai.008G168600, Gorai.008G173900, Gorai.008G176400, Gorai.008G177800, Gorai.008G179000, Gorai.008G183000, Gorai.008G184200, Gorai.008G185200, Gorai.008G192300, Gorai.008G197200, Gorai.008G204200,
Gorai.008G209900, Gorai.008G210500, Gorai.008G224600, Gorai.008G229600, Gorai.008G231300, Gorai.008G231600, Gorai.008G234900, Gorai.008G235600, Gorai.008G238300, Gorai.008G243600, Gorai.008G245900, Gorai.008G246200, Gorai.008G246400, Gorai.008G247400, Gorai.008G248200, Gorai.008G252600, Gorai.008G261400, Gorai.008G263500, Gorai.008G264300, Gorai.008G271900, Gorai.008G273300, Gorai.008G275500, Gorai.008G278000, Gorai.008G278100, Gorai.008G279300,
Gorai.008G280500, Gorai.008G285300, Gorai.008G287000, Gorai.008G288200, Gorai.008G290400, Gorai.008G295200, Gorai.008G295400, Gorai.008G297000, Gorai.008G298500, Gorai.009G006000, Gorai.009G011900, Gorai.009G012600, Gorai.009G014900, Gorai.009G020300, Gorai.009G020400, Gorai.009G022000, Gorai.009G026000, Gorai.009G028900, Gorai.009G030100, Gorai.009G030600, Gorai.009G031300, Gorai.009G031700, Gorai.009G034100, Gorai.009G038000, Gorai.009G040000,
Gorai.009G043200, Gorai.009G043300, Gorai.009G045300, Gorai.009G045700, Gorai.009G046000, Gorai.009G048000, Gorai.009G048300, Gorai.009G049300, Gorai.009G052300, Gorai.009G055000, Gorai.009G058700, Gorai.009G069000, Gorai.009G074500, Gorai.009G079700, Gorai.009G082000, Gorai.009G083500, Gorai.009G084400, Gorai.009G088000, Gorai.009G089600, Gorai.009G090700, Gorai.009G096400, Gorai.009G098600, Gorai.009G100800, Gorai.009G103400, Gorai.009G104600,
Gorai.009G107100, Gorai.009G109700, Gorai.009G112200, Gorai.009G112800, Gorai.009G113500, Gorai.009G113700, Gorai.009G114500, Gorai.009G119800, Gorai.009G120300, Gorai.009G120500, Gorai.009G124600, Gorai.009G128000, Gorai.009G130100, Gorai.009G135300, Gorai.009G136400, Gorai.009G141700, Gorai.009G145800, Gorai.009G148100, Gorai.009G150200, Gorai.009G150500, Gorai.009G152500, Gorai.009G157200, Gorai.009G169300, Gorai.009G179300, Gorai.009G180000,
Gorai.009G181800, Gorai.009G183900, Gorai.009G184000, Gorai.009G185600, Gorai.009G186700, Gorai.009G186800, Gorai.009G188900, Gorai.009G190400, Gorai.009G191000, Gorai.009G198400, Gorai.009G201300, Gorai.009G201500, Gorai.009G203300, Gorai.009G203800, Gorai.009G206900, Gorai.009G209400, Gorai.009G209800, Gorai.009G210800, Gorai.009G211300, Gorai.009G213700, Gorai.009G216800, Gorai.009G218700, Gorai.009G220100, Gorai.009G220700, Gorai.009G223500,
Gorai.009G227100, Gorai.009G230100, Gorai.009G231500, Gorai.009G232900, Gorai.009G233300, Gorai.009G234100, Gorai.009G236500, Gorai.009G239200, Gorai.009G243700, Gorai.009G248600, Gorai.009G253300, Gorai.009G254200, Gorai.009G255000, Gorai.009G259700, Gorai.009G267700, Gorai.009G271100, Gorai.009G274800, Gorai.009G275200, Gorai.009G275300, Gorai.009G275700, Gorai.009G284500, Gorai.009G284800, Gorai.009G285700, Gorai.009G297600, Gorai.009G307200,
Gorai.009G310100, Gorai.009G310600, Gorai.009G312600, Gorai.009G317300, Gorai.009G317900, Gorai.009G327600, Gorai.009G330100, Gorai.009G337900, Gorai.009G338600, Gorai.009G339700, Gorai.009G342800, Gorai.009G344700, Gorai.009G349800, Gorai.009G362900, Gorai.009G363000, Gorai.009G363100, Gorai.009G366200, Gorai.009G368100, Gorai.009G369000, Gorai.009G374700, Gorai.009G379400, Gorai.009G382300, Gorai.009G387100, Gorai.009G389900, Gorai.009G390100,
Gorai.009G390700, Gorai.009G392000, Gorai.009G392200, Gorai.009G395000, Gorai.009G395600, Gorai.009G395800, Gorai.009G398900, Gorai.009G409100, Gorai.009G411800, Gorai.009G412000, Gorai.009G421000, Gorai.009G426100, Gorai.009G428100, Gorai.009G429900, Gorai.009G432100, Gorai.009G439500, Gorai.009G441300, Gorai.009G441600, Gorai.009G442900, Gorai.009G444500, Gorai.009G451900, Gorai.009G455600, Gorai.010G000800, Gorai.010G003100, Gorai.010G007500,
Gorai.010G007800, Gorai.010G011700, Gorai.010G016200, Gorai.010G017200, Gorai.010G019700, Gorai.010G020100, Gorai.010G021100, Gorai.010G021400, Gorai.010G023500, Gorai.010G027200, Gorai.010G028900, Gorai.010G029600, Gorai.010G030100, Gorai.010G032700, Gorai.010G033100, Gorai.010G034600, Gorai.010G035000, Gorai.010G037000, Gorai.010G040900, Gorai.010G041500, Gorai.010G043600, Gorai.010G043800, Gorai.010G046400, Gorai.010G047500, Gorai.010G050000,
Gorai.010G054900, Gorai.010G056200, Gorai.010G056300, Gorai.010G065300, Gorai.010G066400, Gorai.010G067000, Gorai.010G072100, Gorai.010G076100, Gorai.010G077700, Gorai.010G078200, Gorai.010G083300, Gorai.010G083900, Gorai.010G084700, Gorai.010G085900, Gorai.010G086900, Gorai.010G087000, Gorai.010G089200, Gorai.010G090700, Gorai.010G090900, Gorai.010G092800, Gorai.010G096100, Gorai.010G096200, Gorai.010G097100, Gorai.010G099900, Gorai.010G100200,
Gorai.010G104600, Gorai.010G105900, Gorai.010G106200, Gorai.010G106800, Gorai.010G107300, Gorai.010G112400, Gorai.010G114900, Gorai.010G115600, Gorai.010G115800, Gorai.010G118700, Gorai.010G120500, Gorai.010G121400, Gorai.010G121600, Gorai.010G121700, Gorai.010G123100, Gorai.010G126600, Gorai.010G130300, Gorai.010G131900, Gorai.010G133200, Gorai.010G133300, Gorai.010G133600, Gorai.010G134500, Gorai.010G135800, Gorai.010G138300, Gorai.010G141600,
Gorai.010G151000, Gorai.010G152600, Gorai.010G153100, Gorai.010G157800, Gorai.010G157900, Gorai.010G158400, Gorai.010G161400, Gorai.010G166000, Gorai.010G168700, Gorai.010G169300, Gorai.010G170100, Gorai.010G176400, Gorai.010G176800, Gorai.010G177000, Gorai.010G179800, Gorai.010G182000, Gorai.010G182500, Gorai.010G187500, Gorai.010G192300, Gorai.010G193200, Gorai.010G194800, Gorai.010G197000, Gorai.010G197800, Gorai.010G198000, Gorai.010G202900,
Gorai.010G212700, Gorai.010G223500, Gorai.010G223700, Gorai.010G227300, Gorai.010G232400, Gorai.010G232900, Gorai.010G233800, Gorai.010G235100, Gorai.010G235900, Gorai.010G236900, Gorai.010G240300, Gorai.010G241800, Gorai.010G242200, Gorai.010G243500, Gorai.010G246000, Gorai.010G253900, Gorai.010G254400, Gorai.010G256500, Gorai.011G000700, Gorai.011G005500, Gorai.011G009800, Gorai.011G012700, Gorai.011G013700, Gorai.011G014200, Gorai.011G016700,
Gorai.011G017000, Gorai.011G027400, Gorai.011G029800, Gorai.011G031200, Gorai.011G032700, Gorai.011G035200, Gorai.011G035300, Gorai.011G038900, Gorai.011G039800, Gorai.011G040600, Gorai.011G044900, Gorai.011G045100, Gorai.011G045400, Gorai.011G048200, Gorai.011G052400, Gorai.011G054800, Gorai.011G055900, Gorai.011G067500, Gorai.011G068800, Gorai.011G074900, Gorai.011G077100, Gorai.011G078700, Gorai.011G079300, Gorai.011G082400, Gorai.011G082500,
Gorai.011G087600, Gorai.011G089500, Gorai.011G093900, Gorai.011G097000, Gorai.011G099500, Gorai.011G100300, Gorai.011G100400, Gorai.011G100900, Gorai.011G101100, Gorai.011G104900, Gorai.011G106000, Gorai.011G107000, Gorai.011G110000, Gorai.011G118000, Gorai.011G118100, Gorai.011G118800, Gorai.011G119200, Gorai.011G119700, Gorai.011G124100, Gorai.011G125000, Gorai.011G129900, Gorai.011G132700, Gorai.011G137100, Gorai.011G137500, Gorai.011G139500,
Gorai.011G141000, Gorai.011G142800, Gorai.011G148400, Gorai.011G153500, Gorai.011G168200, Gorai.011G172400, Gorai.011G180100, Gorai.011G182100, Gorai.011G183700, Gorai.011G186700, Gorai.011G187700, Gorai.011G188000, Gorai.011G190100, Gorai.011G191900, Gorai.011G200100, Gorai.011G202000, Gorai.011G203600, Gorai.011G203900, Gorai.011G204600, Gorai.011G208800, Gorai.011G212700, Gorai.011G215200, Gorai.011G215600, Gorai.011G226600, Gorai.011G226700,
Gorai.011G230900, Gorai.011G231400, Gorai.011G237000, Gorai.011G241100, Gorai.011G247200, Gorai.011G250000, Gorai.011G256200, Gorai.011G257300, Gorai.011G263000, Gorai.011G267100, Gorai.011G267200, Gorai.011G268100, Gorai.011G274500, Gorai.011G282600, Gorai.011G283500, Gorai.011G288700, Gorai.011G289100, Gorai.011G290600, Gorai.011G292100, Gorai.011G293800, Gorai.011G295200, Gorai.012G003600, Gorai.012G006200, Gorai.012G008500, Gorai.012G009000,
Gorai.012G014000, Gorai.012G015500, Gorai.012G015800, Gorai.012G017100, Gorai.012G020200, Gorai.012G020400, Gorai.012G025600, Gorai.012G025900, Gorai.012G028400, Gorai.012G029300, Gorai.012G032200, Gorai.012G035100, Gorai.012G035800, Gorai.012G036300, Gorai.012G041800, Gorai.012G042300, Gorai.012G045500, Gorai.012G046300, Gorai.012G049700, Gorai.012G055000, Gorai.012G055100, Gorai.012G057100, Gorai.012G058200, Gorai.012G059500, Gorai.012G062100,
Gorai.012G067000, Gorai.012G069100, Gorai.012G070100, Gorai.012G070600, Gorai.012G075100, Gorai.012G082300, Gorai.012G089800, Gorai.012G090000, Gorai.012G090100, Gorai.012G090200, Gorai.012G090800, Gorai.012G092200, Gorai.012G094600, Gorai.012G095700, Gorai.012G095900, Gorai.012G096400, Gorai.012G098600, Gorai.012G107200, Gorai.012G124500, Gorai.012G127000, Gorai.012G131600, Gorai.012G132500, Gorai.012G132600, Gorai.012G134600, Gorai.012G135600,
Gorai.012G139000, Gorai.012G143900, Gorai.012G148800, Gorai.012G150400, Gorai.012G150500, Gorai.012G151100, Gorai.012G156200, Gorai.012G159500, Gorai.012G159600, Gorai.012G159700, Gorai.012G159800, Gorai.012G161800, Gorai.012G162600, Gorai.012G164200, Gorai.012G170500, Gorai.012G172400, Gorai.012G173900, Gorai.012G175100, Gorai.012G181200, Gorai.012G181300, Gorai.013G001500, Gorai.013G008500, Gorai.013G012500, Gorai.013G015000, Gorai.013G018500,
Gorai.013G019300, Gorai.013G022600, Gorai.013G022900, Gorai.013G027200, Gorai.013G028600, Gorai.013G040700, Gorai.013G045500, Gorai.013G048000, Gorai.013G048200, Gorai.013G050900, Gorai.013G054100, Gorai.013G062500, Gorai.013G065200, Gorai.013G072000, Gorai.013G075600, Gorai.013G077800, Gorai.013G079000, Gorai.013G080100, Gorai.013G083200, Gorai.013G084400, Gorai.013G087300, Gorai.013G089500, Gorai.013G090600, Gorai.013G095100, Gorai.013G101500,
Gorai.013G104700, Gorai.013G106400, Gorai.013G118000, Gorai.013G119000, Gorai.013G120400, Gorai.013G123800, Gorai.013G125500, Gorai.013G128300, Gorai.013G132100, Gorai.013G132500, Gorai.013G134700, Gorai.013G137100, Gorai.013G138200, Gorai.013G140900, Gorai.013G143500, Gorai.013G146700, Gorai.013G147800, Gorai.013G148900, Gorai.013G149100, Gorai.013G151600, Gorai.013G152300, Gorai.013G153400, Gorai.013G160100, Gorai.013G160500, Gorai.013G160600,
Gorai.013G165300, Gorai.013G168300, Gorai.013G168400, Gorai.013G169500, Gorai.013G171100, Gorai.013G174100, Gorai.013G176600, Gorai.013G178700, Gorai.013G181100, Gorai.013G185600, Gorai.013G186600, Gorai.013G194900, Gorai.013G196400, Gorai.013G201700, Gorai.013G202700, Gorai.013G203000, Gorai.013G204200, Gorai.013G206600, Gorai.013G208600, Gorai.013G210400, Gorai.013G210700, Gorai.013G211200, Gorai.013G211600, Gorai.013G213300, Gorai.013G216900,
Gorai.013G221400, Gorai.013G231500, Gorai.013G233100, Gorai.013G234800, Gorai.013G235500, Gorai.013G237500, Gorai.013G243300, Gorai.013G243800, Gorai.013G243900, Gorai.013G245000, Gorai.013G250900, Gorai.013G257400, Gorai.013G259300, Gorai.013G267500, Gorai.013G270700, Gorai.N001000, Gorai.N001700, Gorai.N002400, Gorai.N003400, Gorai.N006000, Gorai.N019100, Gorai.N022400, Gorai.N023300, Gorai.N024700

Regulon: Gorai.009G271100 targets
